# Glutathione metabolism - Lysinibacillus canaveralius 3P01SB
KEGG pathway lcan00480
Organism: Lysinibacillus canaveralius 3P01SB
Genes are placed on KEGG's reference pathway by orthology. The organism may not use every step.
Only part of this genome's gene assignments is listed here.
Class: Metabolism > Metabolism of other amino acids

Reactions
NADP+ => NADPH. Isocitrate + NADP+ <=> 2-Oxoglutarate + CO2 + NADPH + H+ (R00267, EC 1.1.1.42). Catalysed by isocitrate dehydrogenase: icd (AA0Y26_15990).
